Organism: Chlamydomonas eustigma. Proteins placed by automatic annotation (unreviewed entries).

Sub-pathway: CDP-diacylglycerol from sn-glycerol 3-phosphate
Step 1 of 3: glycerol-3-phosphate 1-O-acyltransferase (EC 2.3.1.15). Genes: CEUSTIGMA_g12042.t1 (A0A250XNF6)
  sn-glycerol 3-phosphate + an acyl-CoA = a 1-acyl-sn-glycero-3-phosphate + CoA [RHEA:15325]
Step 3 of 3: phosphatidate cytidylyltransferase (EC 2.7.7.41). Genes: CEUSTIGMA_g8801.t1 (A0A250XF12), CEUSTIGMA_g10375.t1 (A0A250XIP1)
  a 1,2-diacyl-sn-glycero-3-phosphate + CTP + H(+) = a CDP-1,2-diacyl-sn-glycerol + diphosphate [RHEA:16229]

Not placed at a step:
Other members. Genes: CEUSTIGMA_g8273.t1 (A0A250XCM7)

Pathway: CDP-diacylglycerol biosynthesis (phospholipid metabolism) in Chlamydomonas eustigma.
